MapMan bin: Multi-process regulation > calcium-dependent signalling > CBL-CIPK calcium sensor and kinase complex
Species: Pisum sativum
Database: MapMan bin assignment (PLAZA 5.0)
Identifier: 27.7.6
Parent bin: Multi-process regulation > calcium-dependent signalling
Child terms with annotated genes: Multi-process regulation > calcium-dependent signalling > CBL-CIPK calcium sensor and kinase complex > calcium sensor (CBL) (12); Multi-process regulation > calcium-dependent signalling > CBL-CIPK calcium sensor and kinase complex > CBL-dependent protein kinase (CIPK) (3)

Multi-process regulation > calcium-dependent signalling > CBL-CIPK calcium sensor and kinase complex > calcium sensor (CBL) (12):
- Psat0s2550g0240
- Psat1g171960
- Psat2g006480
- Psat2g175560
- Psat4g041920
- Psat4g074440
- Psat4g189600
- Psat5g078520
- Psat5g166360
- Psat6g020760
- Psat7g024320
- Psat7g024360

Multi-process regulation > calcium-dependent signalling > CBL-CIPK calcium sensor and kinase complex > CBL-dependent protein kinase (CIPK) (3):
Psat1g020800, Psat4g038080, Psat4g217440
